Organism: Homo sapiens
Evidence: text mining, prediction, high-throughput screens or automatic expansion of pathway diagrams; not curated as such by hand

Text-mined or predicted regulation:
CDK1 (Cyclin-dependent kinase 1) acts on [this gene product] [NetworKIN; PMID 17570479]
CDK2 (Cyclin-dependent kinase 2) acts on [this gene product] [NetworKIN; PMID 17570479]
MAPK14 (Mitogen-activated protein kinase 14) acts on [this gene product] [NetworKIN; PMID 17570479]
MAPK3 (Mitogen-activated protein kinase 3) acts on [this gene product] [NetworKIN; PMID 17570479]
MAPK9 (Mitogen-activated protein kinase 9) acts on [this gene product] [NetworKIN; PMID 17570479]
[this gene product] ([this gene product]) induces transcription of [this gene product] [ExTRI; PMID 10366743, 10757813, 14752053, 16855267, 18035054, 19759004, 19952854, 21593321, 21931278, 23110224, 9714454]
NEUROG1 (Neurogenin-1) induces transcription of [this gene product] [GEREDB; PMID 16678150, 19578021, 20661473, 9828092]
NEUROD2 (Neurogenic differentiation factor 2) induces transcription of [this gene product] [ExTRI; PMID 21593321, 8816493]
PDX1 (Pancreas/duodenum homeobox protein 1) induces transcription of [this gene product] [ExTRI, GEREDB; PMID 17510498, 19245309]
ATOH7 (Transcription factor ATOH7) induces transcription of [this gene product] [GEREDB; PMID 17092954]
ESR1 (Estrogen receptor) induces transcription of [this gene product] [GEREDB; PMID 20616010]
FOXA2 (Hepatocyte nuclear factor 3-beta) induces transcription of [this gene product] [ExTRI; PMID 17510498]
FOXN4 (Forkhead box protein N4) induces transcription of [this gene product] [GEREDB; PMID 15363391]
HES1 (Transcription factor HES-1) induces transcription of [this gene product] [ExTRI; PMID 21931278]
ISL1 (Insulin gene enhancer protein ISL-1) induces transcription of [this gene product] [GEREDB; PMID 19619559]
MAFA (Transcription factor MafA) induces transcription of [this gene product] [ExTRI; PMID 17510498]
NEUROD6 (Neurogenic differentiation factor 6) induces transcription of [this gene product] [ExTRI; PMID 21593321]
NR0B2 (Nuclear receptor subfamily 0 group B member 2) induces transcription of [this gene product] [ExTRI; PMID 14752053]
PAX6 (Paired box protein Pax-6) induces transcription of [this gene product] [GEREDB; PMID 19223471]
SP3 (Transcription factor Sp3) induces transcription of [this gene product] [ExTRI; PMID 15118068]
TCF12 (Transcription factor 12) induces transcription of [this gene product] [ExTRI; PMID 10366743]
ZFHX3 (Zinc finger homeobox protein 3) induces transcription of [this gene product] [GEREDB; PMID 16251211]
ZNF236 (Zinc finger protein 236) induces transcription of [this gene product] [ExTRI; PMID 18035054]
Transcription factors without a cited paper, each regulates transcription of [this gene product]: EGR1, PRDM14, STAT1, TFAP2C [PAZAR, DoRothEA confidence D]; PCGF2 [ReMap, DoRothEA confidence D]; SUZ12 [ENCODE-proximal]
Phosphorylation at Ser259 by CDK2 [KEA; PMID 17570479]
Phosphorylation at Thr262 by MAPK9 [KEA; PMID 17570479]
Phosphorylation at Ser274 by GSK3B [KEA, PhosphoNetworks; PMID 17570479]; CDK1 [KEA; PMID 17570479]; MAPK14 [KEA; PMID 17570479]; MAPK3 [KEA; PMID 17570479]; CDK4 [PhosphoNetworks]; CDK7 [PhosphoNetworks]; CDK9 [PhosphoNetworks]; MAPKAPK5 [PhosphoNetworks]; PDIK1L [PhosphoNetworks]
Phosphorylation at Ser335 by BMPR1B [PhosphoNetworks]

Target: NEUROD1
Identifier: Q13562
Protein name: Neurogenic differentiation factor 1